Carbohydrate-active enzymes of one genome, by CAZy family (locus or protein name [GenBank protein]).
Glycoside Hydrolases (GH) in 5 proteins; GlycosylTransferases (GT) in 15 proteins; Carbohydrate Esterases (CE) in 1 proteins; Carbohydrate-Binding Modules (CBM) in 1 proteins

GH23 (1): ABXT66_10840 [XOJ58594.1]
GH73 (1): ABXT66_11145 [XOJ58654.1]
GH84 (1): ABXT66_10390 [XOJ58506.1]
GH103 (1): ABXT66_05415 [XOJ59715.1]
GHnc (1): ABXT66_08240 [XOJ58087.1]
GT2 (5): ABXT66_10250 [XOJ58479.1]; ABXT66_01485 [XOJ58966.1]; ABXT66_08360 [XOJ58111.1]; ABXT66_10285 [XOJ58486.1]; ABXT66_10095 [XOJ58449.1]
GT4 (4): ABXT66_10235 [XOJ58476.1]; ABXT66_10215 (fragment) [XOJ58472.1]; ABXT66_02945 (fragment) [XOJ59243.1]; ABXT66_08260 [XOJ58091.1]
GT19 (1): ABXT66_04975 (LpxB) [XOJ59629.1]
GT28 (1): ABXT66_02255 [XOJ59112.1]
GT30 (1): ABXT66_08970 [XOJ58229.1]
GT51 (1): ABXT66_08445 [XOJ58127.1]
GT119 (2): ABXT66_07140 (RodA) [XOJ57870.1]; ABXT66_02260 [XOJ59113.1]
CE11 (1): ABXT66_02220 (LpxC) [XOJ59105.1]
CBM50 (1): ABXT66_03915 [XOJ59425.1]

Together, these records describe Candidatus Levibacter sp. Uisw_134_01.